Organism: Manihot esculenta
Source: CassavaCyc table of unknown date (computationally predicted pathway/genome database)

Reactions in order:
1. UDP-α-D-glucose + H2O + 2 NAD+ => UDP-α-D-glucuronate + 2 NADH + 3 H+ (EC 1.1.1.22)
   enzyme: UDP-glucose 6-dehydrogenase, encoded by Manes.01G097900, Manes.02G174800, Manes.06G086900, Manes.12G043100, Manes.14G084200, Manes.S094200
2. UDP-α-D-glucuronate + H+ => UDP-α-D-xylose + CO2 (EC 4.1.1.35)
   enzyme: UDP-xylose synthase, encoded by Manes.01G219000, Manes.04G010600, Manes.04G032900, Manes.05G062100, Manes.08G074700, Manes.10G032500, Manes.11G132500, Manes.11G155500, Manes.11G160600

Genes (15): Manes.01G097900, Manes.02G174800, Manes.06G086900, Manes.12G043100, Manes.14G084200, Manes.S094200, Manes.01G219000, Manes.04G010600, Manes.04G032900, Manes.05G062100, Manes.08G074700, Manes.10G032500, Manes.11G132500, Manes.11G155500, Manes.11G160600

This is the pathway "UDP-α-D-xylose biosynthesis"

Identifier: PWY-4821
Synonyms: UDP-xylose biosynthesis; UDP-D-xylose biosynthesis
Pathway class: UDP-sugar Biosynthesis
Part of: UDP-sugars interconversion
Sub-pathways: "UDP-α-D-glucuronate biosynthesis (from UDP-glucose)"
Linked pathways: UDP-α-D-glucose -> "UDP-α-D-glucose biosynthesis I"
Evidence in the reference record: computational

Summary (from the reference record of this pathway):
General Information: UDP-xylose (UDP-Xyl) is a nucleotide sugar involved in the synthesis of diverse plant cell wall hemicellulose (xyloglucan, xylan) and minor plant metabolites. Moreover, UDP-Xyl is required for the synthesis of glycoproteins, animal proteoglycans and fungal polysaccharides (for review see [PMID 12481102]). This Pathway in Plants: In plants, the biosynthesis of UDP-Xyl occurs both in the cytosol and in membrane-bound compartments. The major biosynthesis route occurs through the conversion of UDP-glucose (UDP-Glc). This conversion involves two enzymatic steps: the oxidation of UDP-Glc to UDP-glucuronate (UDP-GlcA) by a UDP-Glc dehydrogenase and the subsequent decarboxylation to UDP-Xyl by a UDP-GlcA decarboxylase. Regulation of these enzymes is important in understanding the partitioning of carbon into hemicellulose away from starch, sucrose and cellulose, which are irreversible processes. Biochemical evidence suggests that the timing of expression of UDP-Glc dehydrogenase and to some extent that of UDP-GlcA decarboxylase may control the flux of carbon into hemicellulose in vascular differentiating tissues. Key Notes on the Enzymes: In plants, two different types of UDP-Glc dehydrogenases have been identified so far: the first type, exemplified by the UDP-Glc dehydrogenase isolated from soybean nodules [PMID 8938413], has a unique catalytic activity towards UDP-Glc (EC 1.1.1.22); the second type exemplified by the mammalian-like tobacco dehydrogenase [PMID 15821883] has dual dehydrogenase activities towards UDP-Glc (EC 1.1.1.22) and ethanol (EC 1.1.1.1). Similarly, biochemical analysis of UDP-glucuronate decarboxylases suggests that this enzyme may come in different forms [PMID 15821883].
